# Alanine, aspartate and glutamate metabolism - Thermomicrobium roseum
KEGG pathway tro00250
Organism: Thermomicrobium roseum (Prokaryotes > Bacteria > Thermomicrobiota > Thermomicrobium)
Derived from the reference map by orthology, which does not show that the pathway is active here.
Only part of this genome's gene assignments is listed here.
Class: Metabolism > Amino acid metabolism

Reactions
- 4-Aminobutanoate <=> Succinate semialdehyde. 4-Aminobutanoate + 2-Oxoglutarate <=> Succinate semialdehyde + L-Glutamate (R01648, EC 2.6.1.19). Catalysed by 4-aminobutyrate aminotransferase: trd_1458; 4-aminobutyrate aminotransferase / (S)-3-amino-2-methylpropionate transaminase / 5-aminovalerate transaminase: trd_A0362.
- L-Glutamate <=> Ammonia + 2-Oxoglutarate. L-Glutamate + NAD+ + H2O <=> 2-Oxoglutarate + Ammonia + NADH + H+ (R00243, EC 1.4.1.3). Catalysed by glutamate dehydrogenase (NAD(P)+): trd_1476.
- L-Glutamate <=> Ammonia + 2-Oxoglutarate. L-Glutamate + NADP+ + H2O <=> 2-Oxoglutarate + Ammonia + NADPH + H+ (R00248, EC 1.4.1.3). Catalysed by glutamate dehydrogenase (NAD(P)+): trd_1476.
- L-Glutamate => L-Glutamine. ATP + L-Glutamate + Ammonia <=> ADP + Orthophosphate + L-Glutamine (R00253, EC 6.3.1.2). Catalysed by glutamine synthetase: glnA (trd_1557), glnA (trd_1558), trd_A0430, trd_A0665.
- L-Glutamine => Ammonia + L-Glutamate. L-Glutamine + H2O <=> L-Glutamate + Ammonia (R00256, EC 3.5.1.2, 6.3.5.5). Catalysed by carbamoyl-phosphate synthase large subunit: carB (trd_0212); carbamoyl-phosphate synthase small subunit: carA (trd_0213); phosphoribosylformylglycinamidine synthase subunit PurQ / glutaminase: purQ (trd_0748).
- L-Glutamine => Carbamoyl phosphate. 2 ATP + L-Glutamine + HCO3- + H2O <=> 2 ADP + Orthophosphate + L-Glutamate + Carbamoyl phosphate (R00575, EC 6.3.5.5). Catalysed by carbamoyl-phosphate synthase large subunit: carB; carbamoyl-phosphate synthase small subunit: carA.
- L-Glutamine => D-Glucosamine 6-phosphate. L-Glutamine + D-Fructose 6-phosphate <=> L-Glutamate + D-Glucosamine 6-phosphate (R00768, EC 2.6.1.16). Catalysed by glutamine---fructose-6-phosphate transaminase (isomerizing): glmS (trd_0743), trd_A0706.
- L-Glutamine => 5-Phosphoribosylamine. 5-Phosphoribosylamine + Diphosphate + L-Glutamate <=> L-Glutamine + 5-Phospho-alpha-D-ribose 1-diphosphate + H2O (R01072, EC 2.4.2.14). Catalysed by amidophosphoribosyltransferase: purF (trd_0750).
- Pyruvate => L-Alanine. L-Alanine + NAD+ + H2O <=> Pyruvate + Ammonia + NADH + H+ (R00396, EC 1.4.1.1). Catalysed by alanine dehydrogenase: ald (trd_1056).
- L-Aspartate <=> Oxaloacetate. L-Aspartate + 2-Oxoglutarate <=> Oxaloacetate + L-Glutamate (R00355, EC 2.6.1.1). Catalysed by aspartate aminotransferase: trd_1303, trd_A0812.
- L-Aspartate <=> D-Aspartate (R00491, EC 5.1.1.13). Catalysed by aspartate racemase: murI (trd_1098).
- L-Aspartate => N6-(1,2-Dicarboxyethyl)-AMP. GTP + IMP + L-Aspartate <=> GDP + Orthophosphate + N6-(1,2-Dicarboxyethyl)-AMP (R01135, EC 6.3.4.4). Catalysed by adenylosuccinate synthase: purA (trd_0662).
- N6-(1,2-Dicarboxyethyl)-AMP => Fumarate. N6-(1,2-Dicarboxyethyl)-AMP <=> Fumarate + AMP (R01083, EC 4.3.2.2). Catalysed by adenylosuccinate lyase: purB (trd_0745).
- L-Aspartate => N-Carbamoyl-L-aspartate. Carbamoyl phosphate + L-Aspartate <=> Orthophosphate + N-Carbamoyl-L-aspartate (R01397, EC 2.1.3.2). Catalysed by aspartate carbamoyltransferase catalytic subunit: pyrB (trd_1264).
- L-Aspartate => N-(L-Arginino)succinate. ATP + L-Citrulline + L-Aspartate <=> AMP + Diphosphate + N-(L-Arginino)succinate (R01954, EC 6.3.4.5). Catalysed by argininosuccinate synthase: argG (trd_A0866).
- N-(L-Arginino)succinate => Fumarate. N-(L-Arginino)succinate <=> Fumarate + L-Arginine (R01086, EC 4.3.2.1). Catalysed by argininosuccinate lyase: argH (trd_0166).
